Organism: Nitratifractor salsuginis DSM 16511. Proteins placed by automatic annotation (unreviewed entries).

Sub-pathway: UDP from UMP (UMPK route)
Step 1 of 1: UMP kinase (EC 2.7.4.22). Genes: pyrH (Nitsa_0860, E6X2Q4)
  UMP + ATP = UDP + ADP [RHEA:24400]

Sub-pathway: CTP from UDP
Step 2 of 2: CTP synthase (glutamine hydrolyzing) (EC 6.3.4.2). Genes: pyrG (Nitsa_0003, E6WXV6)
  UTP + L-glutamine + ATP + H2O = CTP + L-glutamate + ADP + phosphate + 2 H(+) [RHEA:26426]
  UTP + NH4(+) + ATP = CTP + ADP + phosphate + 2 H(+) [RHEA:16597]
  L-glutamine + H2O = L-glutamate + NH4(+) [RHEA:15889]

Pathway: CTP biosynthesis via de novo pathway (pyrimidine metabolism) in Nitratifractor salsuginis DSM 16511.
